# Campylobacter jejuni CJ677CC095

Carbohydrate-active enzymes of this genome, by CAZy family (locus or protein name [GenBank protein]).
Taxonomy ID: 197
Lineage: cellular organisms; Bacteria; Pseudomonadati; Campylobacterota; Epsilonproteobacteria; Campylobacterales; Campylobacteraceae; Campylobacter
Glycoside Hydrolases (GH) in 3 proteins; GlycosylTransferases (GT) in 24 proteins; Carbohydrate Esterases (CE) in 1 proteins; Carbohydrate-Binding Modules (CBM) in 2 proteins

GH23 (1): RC23_03970 [ALW80421.1]
GH23+CBM50 (1): RC23_03200 [ALW79444.1]
GHnc (1): RC23_07265 [ALW80187.1]
GT2 (5): RC23_05430 [ALW79844.1]; RC23_05465 [ALW79850.1]; RC23_05500 [ALW79857.1]; RC23_05395 [ALW79837.1]; RC23_06845 [ALW80109.1]
GT2+CBM47 (1): RC23_06830 [ALW80107.1]
GT4 (3): RC23_05390 [ALW79836.1]; RC23_05400 [ALW79838.1]; RC23_05380 [ALW79834.1]
GT9 (2): RC23_05505 [ALW79858.1]; RC23_05420 [ALW79842.1]
GT19 (1): RC23_01560 [ALW79137.1]
GT25 (1): RC23_05485 [ALW79854.1]
GT28 (1): RC23_04965 [ALW79755.1]
GT30 (1): RC23_03365 [ALW79475.1]
GT51 (1): RC23_02580 [ALW79326.1]
GT66 (1): RC23_05385 [ALW79835.1]
GT82 (1): RC23_05480 [ALW79853.1]
GT107+GT107 (1): RC23_06680 [ALW80083.1]
GT119 (2): RC23_06170 [ALW79987.1]; RC23_04960 [ALW79754.1]
GTnc (3): RC23_05490 [ALW79855.1]; RC23_06850 [ALW80110.1]; RC23_06280 [ALW80007.1]
CE11 (1): RC23_00475 [ALW78945.1]